L-proline biosynthesis in Psychrobacter frigidicola

Class: Amino-acid biosynthesis. Proteins placed by automatic annotation (unreviewed entries).

Sub-pathway: L-glutamate 5-semialdehyde from L-glutamate
Step 1 of 2: glutamate 5-kinase (EC 2.7.2.11). Genes: proB (ES754_04640, A0A5C7A3M5)
  L-glutamate + ATP = L-glutamyl 5-phosphate + ADP [RHEA:14877]
Step 2 of 2: glutamate-5-semialdehyde dehydrogenase (EC 1.2.1.41). Genes: proA (ES754_08660, A0A5C7A3H7)
  L-glutamate 5-semialdehyde + phosphate + NADP(+) = L-glutamyl 5-phosphate + NADPH + H(+) [RHEA:19541]

Sub-pathway: L-proline from L-glutamate 5-semialdehyde
Step 1 of 1: pyrroline-5-carboxylate reductase (EC 1.5.1.2). Genes: proC (ES754_07880, A0A5C7A218)
  L-proline + NAD(+) = (S)-1-pyrroline-5-carboxylate + NADH + 2 H(+) [RHEA:14105]
  L-proline + NADP(+) = (S)-1-pyrroline-5-carboxylate + NADPH + 2 H(+) [RHEA:14109]
